L-methionine biosynthesis via salvage pathway in Diaporthe ampelina

Class: Amino-acid biosynthesis. Proteins placed by automatic annotation (unreviewed entries).

Sub-pathway: S-methyl-5-thio-alpha-D-ribose 1-phosphate from S-methyl-5'-thioadenosine (phosphorylase route)
Step 1 of 1: S-methyl-5'-thioadenosine phosphorylase (EC 2.4.2.28). Genes: UCDDA912_g04267 (A0A0G2I743)
  S-methyl-5'-thioadenosine + phosphate = 5-(methylsulfanyl)-alpha-D-ribose 1-phosphate + adenine [RHEA:11852]

Sub-pathway: L-methionine from S-methyl-5-thio-alpha-D-ribose 1-phosphate
Step 1 of 6: S-methyl-5-thioribose-1-phosphate isomerase (EC 5.3.1.23). Genes: MRI1 (UCDDA912_g03683, A0A0G2FQV8)
  5-(methylsulfanyl)-alpha-D-ribose 1-phosphate = 5-(methylsulfanyl)-D-ribulose 1-phosphate [RHEA:19989]
Step 2 of 6: methylthioribulose 1-phosphate dehydratase (EC 4.2.1.109). Genes: MDE1 (UCDDA912_g05189, A0A0G2FKE6)
  5-(methylsulfanyl)-D-ribulose 1-phosphate = 5-methylsulfanyl-2,3-dioxopentyl phosphate + H2O [RHEA:15549]
Step 5 of 6: acireductone dioxygenase (Fe(2+)-requiring) (EC 1.13.11.54); acireductone dioxygenase (Ni(2+)-requiring) (EC 1.13.11.53). Genes: ADI1 (UCDDA912_g01324, A0A0G2FWR1)
  1,2-dihydroxy-5-(methylsulfanyl)pent-1-en-3-one + O2 = 4-methylsulfanyl-2-oxobutanoate + formate + 2 H(+) [RHEA:24504]
  1,2-dihydroxy-5-(methylsulfanyl)pent-1-en-3-one + O2 = 3-(methylsulfanyl)propanoate + CO + formate + 2 H(+) [RHEA:14161]
